Protein pupylation in Amycolatopsis camponoti

Class: Protein modification. Proteins placed by automatic annotation (unreviewed entries).

Other members. Genes: pafA (AA23TX_04228, A0A6I8LTK0)
